A KEGG organism pathway
Organism: Luteimonas fraxinea (Prokaryotes > Bacteria > other Gammaproteobacteria > Luteimonas)
Derived from the reference map by orthology, which does not show that the pathway is active here.

[Reaction sequence 1]
1. UDP-glucose => UDP-glucuronate. UDP-glucose + H2O + 2 NAD+ <=> UDP-glucuronate + 2 NADH + 2 H+ (R00286, EC 1.1.1.22). Catalysed by UDPglucose 6-dehydrogenase: LU699_09545.
2. UDP-glucuronate <=> UDP-D-galacturonate (R01385, EC 5.1.3.6). Catalysed by UDP-glucuronate 4-epimerase: LU699_09540.

[Further reactions]
L-Galactose => L-Galactono-1,4-lactone. L-Galactose + NAD+ <=> L-Galactono-1,4-lactone + NADH + H+ (R07675, EC 1.1.1.122). Catalysed by D-threo-aldose 1-dehydrogenase: LU699_07890.
D-Glucuronolactone <=> D-Glucarate. D-Glucuronolactone + NAD+ + 2 H2O <=> D-Glucarate + NADH + H+ (R02957, EC 1.2.1.3). Catalysed by aldehyde dehydrogenase (NAD+): LU699_07600.
2,5-Dioxopentanoate <=> 2-Oxoglutarate. 2,5-Dioxopentanoate + NADP+ + H2O <=> 2-Oxoglutarate + NADPH + H+ (R00264, EC 1.2.1.3). Catalysed by aldehyde dehydrogenase (NAD+): LU699_07600.

The pathway described above: Ascorbate and aldarate metabolism - Luteimonas fraxinea
KEGG pathway lfx00053
Class: Metabolism > Carbohydrate metabolism

[Modules complete in this genome]
UDP-GlcA/GalA biosynthesis, UDP-Glc => UDP-GlcA => UDP-GalA (M00999)
